One subsystem of Aeromonas_bestiarum_S9_bc9_testmultiplegenomes (TheMEMOLab/SalmonMicrobialGenomeAtlas_SMGA), a genome-scale metabolic model of Aeromonas bestiarum: 13 reactions and 7 genes.

1. Cobinamide adenyltransferase, EC 2.5.1.17
   ATP + Cobinamide + H+ ⇌ Adenosyl cobinamide + triphosphate(5-)  (cytosol)
   Genes: Aeromonas_bestiarum_S9_bc9__testmultiplegenomes.RAST.CDS.1697 or Aeromonas_bestiarum_S9_bc9__testmultiplegenomes.RAST.CDS.3797

2. Adenosyl cobinamide kinase, EC 2.7.1.156
   Adenosyl cobinamide + ATP → Adenosyl cobinamide phosphate + ADP + H+  (cytosol)

3. Adenosyl cobinamide phosphate guanyltransferase, EC 2.7.7.62
   Adenosyl cobinamide phosphate + GTP + H+ → Adenosine-GDP-cobinamide + Diphosphate  (cytosol)

4. Adenosylcobalamin 5-phosphate synthase, EC 2.7.8.26
   Adenosine-GDP-cobinamide + N1-(alpha-D-ribosyl)-5,6-dimethylbenzimidazole → Adenosylcobalamin + GMP + H+  (cytosol)

5. cob(I)alamin adenosyltransferase, EC 2.5.1.17
   ATP + Cob(I)alamin + H+ ⇌ Adenosylcobalamin + triphosphate(5-)  (cytosol)
   Genes: Aeromonas_bestiarum_S9_bc9__testmultiplegenomes.RAST.CDS.3797 or Aeromonas_bestiarum_S9_bc9__testmultiplegenomes.RAST.CDS.1697

6. Oxygen Independent coproporphyrinogen-III oxidase, EC 1.3.98.3, 1.3.99.22
   2 S-Adenosyl-L-methionine + Coproporphyrinogen III → 2 CO2 + 2 5-Deoxyadenosine + 2 L-methionine + Protoporphyrinogen IX  (cytosol)
   Genes: Aeromonas_bestiarum_S9_bc9__testmultiplegenomes.RAST.CDS.3432

7. protoporphyrinogen oxidase (anaerobic), EC 1.3.3.4
   3 Fumarate + Protoporphyrinogen IX → Protoporphyrin + 3 Succinate  (cytosol)
   Genes: Aeromonas_bestiarum_S9_bc9__testmultiplegenomes.RAST.CDS.3741

8. cob(I)yrinic acid a,c-diamide adenosyltransferase, EC 2.5.1.17
   ATP + Cob(I)yrinate a,c diamide + H+ → Adenosyl cobyrinate diamide + triphosphate(5-)  (cytosol)
   Genes: Aeromonas_bestiarum_S9_bc9__testmultiplegenomes.RAST.CDS.1697 or Aeromonas_bestiarum_S9_bc9__testmultiplegenomes.RAST.CDS.3797

9. alpha-ribazole 5-phosphate phosphatase, EC 3.1.3.73
   N1-(5-Phospho-alpha-D-ribosyl)-5,6-dimethylbenzimidazole + H2O → phosphate + N1-(alpha-D-ribosyl)-5,6-dimethylbenzimidazole  (cytosol)

10. S adenosyl L methionine uroporphyrinogen III C methyltransferase
   S-Adenosyl-L-methionine + Uroporphyrinogen III ⇌ S-Adenosyl-L-homocysteine + H+ + Precorrin 1  (cytosol)
   Genes: Aeromonas_bestiarum_S9_bc9__testmultiplegenomes.RAST.CDS.4405 or Aeromonas_bestiarum_S9_bc9__testmultiplegenomes.RAST.CDS.67 or Aeromonas_bestiarum_S9_bc9__testmultiplegenomes.RAST.CDS.3827

11. S adenosyl L methionine precorrin 1 C methyltransferase
   S-Adenosyl-L-methionine + Precorrin 1 ⇌ S-Adenosyl-L-homocysteine + dihydrosirohydrochlorin  (cytosol)
   Genes: Aeromonas_bestiarum_S9_bc9__testmultiplegenomes.RAST.CDS.4405 or Aeromonas_bestiarum_S9_bc9__testmultiplegenomes.RAST.CDS.3827 or Aeromonas_bestiarum_S9_bc9__testmultiplegenomes.RAST.CDS.67

12. sirohydrochlorin dehydrogenase (NAD), EC 1.3.1.76
   dihydrosirohydrochlorin + NAD+ → H+ + NADH + sirohydrochlorin  (cytosol)
   Genes: Aeromonas_bestiarum_S9_bc9__testmultiplegenomes.RAST.CDS.4405 or Aeromonas_bestiarum_S9_bc9__testmultiplegenomes.RAST.CDS.3827

13. sirohydrochlorin ferrochelatase, EC 4.99.1.4
   Fe2+ + sirohydrochlorin → 3 H+ + Siroheme  (cytosol)
   Genes: Aeromonas_bestiarum_S9_bc9__testmultiplegenomes.RAST.CDS.4405 or Aeromonas_bestiarum_S9_bc9__testmultiplegenomes.RAST.CDS.3827

Subsystem: Vitamin B12 metabolism